# Galactose metabolism - Vibrio iocasae
KEGG pathway vic00052
Organism: Vibrio iocasae (Prokaryotes > Bacteria > other Gammaproteobacteria > Vibrio)
Derived from the reference map by orthology, which does not show that the pathway is active here.
Only part of this genome's gene assignments is listed here.
Class: Metabolism > Carbohydrate metabolism

Galactose degradation, Leloir pathway, galactose => alpha-D-glucose-1P (module M00632, complete in this genome)
1) D-Galactose => alpha-D-Galactose. Reaction R10619.
2) alpha-D-Galactose => alpha-D-Galactose 1-phosphate. ATP + alpha-D-Galactose <=> ADP + alpha-D-Galactose 1-phosphate (R01092, EC 2.7.1.6). Catalysed by galactokinase: galK (SNR28_13115).
3) alpha-D-Galactose 1-phosphate + UDP-glucose <=> UDP-alpha-D-galactose + D-Glucose 1-phosphate. Reaction R00955.
4) UDP-alpha-D-galactose <=> UDP-glucose. UDP-glucose <=> UDP-alpha-D-galactose (R00291, EC 5.1.3.2). Catalysed by UDP-glucose 4-epimerase: galE (SNR28_13105).

Further reactions
- D-Tagatose 6-phosphate <=> D-Tagatose 1,6-bisphosphate. D-Tagatose 6-phosphate + ATP <=> D-Tagatose 1,6-bisphosphate + ADP (R03236, EC 2.7.1.11). Catalysed by 6-phosphofructokinase 1: pfkA (SNR28_25335).
- D-Tagatose 6-phosphate <=> D-Tagatose 1,6-bisphosphate. CTP + D-Tagatose 6-phosphate <=> CDP + D-Tagatose 1,6-bisphosphate (R03237, EC 2.7.1.11). Catalysed by 6-phosphofructokinase 1: pfkA.
- D-Tagatose 6-phosphate <=> D-Tagatose 1,6-bisphosphate. UTP + D-Tagatose 6-phosphate <=> UDP + D-Tagatose 1,6-bisphosphate (R03238, EC 2.7.1.11). Catalysed by 6-phosphofructokinase 1: pfkA.
- D-Tagatose 6-phosphate <=> D-Tagatose 1,6-bisphosphate. ITP + D-Tagatose 6-phosphate <=> IDP + D-Tagatose 1,6-bisphosphate (R03239, EC 2.7.1.11). Catalysed by 6-phosphofructokinase 1: pfkA.
- Sucrose => D-Glucose + D-Fructose. Sucrose + H2O <=> D-Fructose + D-Glucose (R00801, EC 3.2.1.10). Catalysed by oligo-1,6-glucosidase: SNR28_20230.
- D-Glucose 1-phosphate <=> UDP-glucose. UTP + D-Glucose 1-phosphate <=> Diphosphate + UDP-glucose (R00289, EC 2.7.7.9). Catalysed by UTP--glucose-1-phosphate uridylyltransferase: galU (SNR28_24545).
- D-Glucose 1-phosphate <=> alpha-D-Glucose 6-phosphate (R00959, EC 5.4.2.2). Catalysed by phosphoglucomutase: pgm (SNR28_13785).
- N-Acetyl-D-galactosamine => N-Acetyl-D-galactosamine 6-phosphate. N-Acetyl-D-galactosamine + Protein N(pi)-phospho-L-histidine <=> N-Acetyl-D-galactosamine 6-phosphate + Protein histidine (R08366, EC 2.7.1.-). Catalysed by N-acetylgalactosamine PTS system EIIA component: agaF (SNR28_06965); N-acetylgalactosamine PTS system EIIB component: agaV (SNR28_06980); N-acetylgalactosamine PTS system EIIC component: agaW (SNR28_06975); N-acetylgalactosamine PTS system EIID component: agaE (SNR28_06970).
- N-Acetyl-D-galactosamine 6-phosphate => D-Galactosamine 6-phosphate. N-Acetyl-D-galactosamine 6-phosphate + H2O <=> D-Galactosamine 6-phosphate + Acetate (R05168, EC 3.5.1.-). Catalysed by N-acetylgalactosamine-6-phosphate deacetylase: nagA (SNR28_06960).
- D-Galactosamine => D-Galactosamine 6-phosphate. D-Galactosamine + Protein N(pi)-phospho-L-histidine <=> D-Galactosamine 6-phosphate + Protein histidine (R08367, EC 2.7.1.-). Catalysed by N-acetylgalactosamine PTS system EIIA component: agaF.

Modules complete in this genome
- Galactose degradation, Leloir pathway, galactose => alpha-D-glucose-1P (M00632)
- UDP-Gal biosynthesis, Gal => UDP-Gal (M00554)
